Pyridoxine 5'-phosphate biosynthesis in Emcibacter nanhaiensis

Class: Cofactor biosynthesis. Proteins placed by automatic annotation (unreviewed entries).

Sub-pathway: pyridoxine 5'-phosphate from D-erythrose 4-phosphate
Step 4 of 5: 4-hydroxythreonine-4-phosphate dehydrogenase (EC 1.1.1.262). Genes: pdxA (FIV46_02445, A0A501PR04)
  4-(phosphooxy)-L-threonine + NAD(+) = 3-amino-2-oxopropyl phosphate + CO2 + NADH [RHEA:32275]
Step 5 of 5: pyridoxine 5'-phosphate synthase (EC 2.6.99.2). Genes: pdxJ (FIV46_00630, A0A501PSC3)
  3-amino-2-oxopropyl phosphate + 1-deoxy-D-xylulose 5-phosphate = pyridoxine 5'-phosphate + phosphate + 2 H2O + H(+) [RHEA:15265]
